MapMan bin: DNA damage response > DNA repair polymerase activities > DNA polymerase theta (TEB)
Species: Salvia bowleyana
Database: MapMan bin assignment (PLAZA 5.0)
Identifier: 14.2.2
Parent bin: DNA damage response > DNA repair polymerase activities

Genes assigned to this bin (1):
- SalBow4G0524
